# polyarteritis nodosa

Organism: Mus musculus
Source: Rat Genome Database disease ontology annotations
Evidence codes: ISO sequence orthology

A vasculitis that is characterized by necrotizing inflammation of medium or small arteries.

Genes annotated directly (6):
- Cx3cl1 (C-X3-C motif chemokine ligand 1): ISO PMID:23470165
- Eln (elastin): ISO PMID:12643515
- Fgf2 (fibroblast growth factor 2): ISO PMID:15965421
- Gdnf (glial cell line derived neurotrophic factor): ISO PMID:9853108
- Gfra1 (glial cell line derived neurotrophic factor family receptor alpha 1): ISO PMID:9853108
- Vegfa (vascular endothelial growth factor A): ISO PMID:15965421

Further genes annotated to more specific terms (1):
Septin5

Identifier: DOID:9810
Synonyms: essential polyarteritis; necrotizing arteritis; periarteritis nodosa
Parent terms: is a Arteritis; is a Systemic Vasculitis; is a vascular skin disease
Child terms with annotated genes: Polyarteritis Nodosa, Childhood-Onset (1)
